Glycerolipid metabolism in Roseobacter sp. SK209-2-6
Subsystem of E_coli_KTE31_388739.3_r30_removed (MGXlab/DNNGIOR), a genome-scale metabolic model of Roseobacter sp. SK209-2-6. It holds 3 reactions and 11 genes.
The model file names no subsystems; reactions are grouped by the subsystem or pathway that their identifiers have in BiGG, VMH, KEGG or MetaCyc, so a group may be only a fragment of its pathway.

reaction | equation | compartment | EC | gene rule | PMID
rxn00615_c0: ATP:glycerol 3-phosphotransferase | ATP + Glycerol → ADP + H+ + Glycerol-3-phosphate | cytosol | 2.7.1.30 | fig|388739.3.peg.4047 | -
rxn00763_c0: Glycerol:NAD+ oxidoreductase | NAD + Glycerol ⇌ D-Glyceraldehyde + NADH + H+ | cytosol | 1.1.1.-, 1.1.1.1, 1.1.1.21 | fig|388739.3.peg.110 or fig|388739.3.peg.2905 | -
rxn01286_c0: D-Glyceraldehyde:NAD+ oxidoreductase | H2O + NAD + D-Glyceraldehyde → NADH + 2 H+ + Glycerate | cytosol | 1.2.1.3 | fig|388739.3.peg.201 or fig|388739.3.peg.4056 or fig|388739.3.peg.4078 or fig|388739.3.peg.2126 or fig|388739.3.peg.3360 or fig|388739.3.peg.1475 or fig|388739.3.peg.673 or fig|388739.3.peg.2906 | -